Organism: Lingula anatina. Proteins placed by automatic annotation (unreviewed entries).

Sub-pathway: UDP-alpha-D-glucuronate from UDP-alpha-D-glucose
Step 1 of 1: UDP-glucose 6-dehydrogenase (EC 1.1.1.22). Genes: LOC106179538 (A0A1S3IIR7)
  UDP-alpha-D-glucose + 2 NAD(+) + H2O = UDP-alpha-D-glucuronate + 2 NADH + 3 H(+) [RHEA:23596]

Pathway: UDP-alpha-D-glucuronate biosynthesis (nucleotide-sugar biosynthesis) in Lingula anatina.
